Tyrosine metabolism - Sulfitobacter faviae
KEGG pathway sfav00350
Organism: Sulfitobacter faviae (Prokaryotes > Bacteria > Alphaproteobacteria > Sulfitobacter)
The steps and any description are KEGG's general ones. This genome's genes are matched to them by orthology.
Class: Metabolism > Amino acid metabolism

Tyrosine degradation, tyrosine => homogentisate (module M00044, partly present)
(1) L-Tyrosine <=> 3-(4-Hydroxyphenyl)pyruvate. L-Tyrosine + 2-Oxoglutarate <=> 3-(4-Hydroxyphenyl)pyruvate + L-Glutamate (R00734, EC 2.6.1.1, 2.6.1.9). Catalysed by aspartate aminotransferase: PL335_04515; aspartate aminotransferase: PL335_01490; histidinol-phosphate aminotransferase: hisC (PL335_03135), PL335_10630.
(2) 3-(4-Hydroxyphenyl)pyruvate => Homogentisate. 3-(4-Hydroxyphenyl)pyruvate + Oxygen <=> Homogentisate + CO2 (R02521, EC 1.13.11.27). Catalysed by 4-hydroxyphenylpyruvate dioxygenase: hppD (PL335_10205).
(3) Homogentisate => 4-Maleylacetoacetate. Homogentisate + Oxygen <=> 4-Maleylacetoacetate (R02519, EC 1.13.11.5). Catalysed by homogentisate 1,2-dioxygenase: hmgA (PL335_14300).
(4) 4-Maleylacetoacetate => 4-Fumarylacetoacetate. Reaction R03181. No gene is listed for this step.
(5) 4-Fumarylacetoacetate => Acetoacetate + Fumarate. Acetoacetate + Fumarate <=> 4-Fumarylacetoacetate + H2O (R01364, EC 3.7.1.2). Catalysed by fumarylacetoacetase: fahA (PL335_14305).

Further reactions
* 3,4-Dihydroxy-L-phenylalanine => Dopamine. 3,4-Dihydroxy-L-phenylalanine <=> Dopamine + CO2 (R02080, EC 4.1.1.28). Catalysed by aromatic-L-amino-acid/L-tryptophan decarboxylase: PL335_09530.
* L-Tyrosine => Tyramine. L-Tyrosine <=> Tyramine + CO2 (R00736, EC 4.1.1.28). Catalysed by aromatic-L-amino-acid/L-tryptophan decarboxylase: PL335_09530.
* Tyramine => 4-Hydroxyphenylacetaldehyde. Tyramine + H2O + Oxygen <=> 4-Hydroxyphenylacetaldehyde + Ammonia + Hydrogen peroxide (R02382, EC 1.4.3.21, 1.4.3.4). Catalysed by monoamine oxidase: PL335_12605, PL335_16750; primary-amine oxidase: PL335_11445.
* 3-Fumarylpyruvate => Pyruvate + Fumarate. 3-Fumarylpyruvate + H2O <=> Fumarate + Pyruvate (R01085, EC 3.7.1.20). Catalysed by fumarylpyruvate hydrolase: PL335_00650.
* 2,4-Dihydroxyhept-2-enedioate => Succinate semialdehyde. Succinate semialdehyde + Pyruvate <=> 2,4-Dihydroxyhept-2-enedioate (R01647, EC 4.1.2.52). Catalysed by 4-hydroxy-2-oxoheptanedioate aldolase: PL335_03665, PL335_15780.
* Succinate semialdehyde => Succinate. Succinate semialdehyde + NAD+ + H2O <=> Succinate + NADH + H+ (R00713, EC 1.2.1.16). Catalysed by succinate-semialdehyde dehydrogenase / glutarate-semialdehyde dehydrogenase: PL335_01445, PL335_11150.
* Succinate semialdehyde => Succinate. Succinate semialdehyde + NADP+ + H2O <=> Succinate + NADPH + H+ (R00714, EC 1.2.1.16, 1.2.1.79). Catalysed by succinate-semialdehyde dehydrogenase / glutarate-semialdehyde dehydrogenase: PL335_01445, PL335_11150.
* Dopamine => 3,4-Dihydroxyphenylacetaldehyde. Dopamine + H2O + Oxygen <=> 3,4-Dihydroxyphenylacetaldehyde + Ammonia + Hydrogen peroxide (R04300, EC 1.4.3.21, 1.4.3.4). Catalysed by monoamine oxidase: PL335_12605, PL335_16750; primary-amine oxidase: PL335_11445.
* 3-Methoxytyramine => 3-Methoxy-4-hydroxyphenylacetaldehyde. 3-Methoxytyramine + H2O + Oxygen <=> 3-Methoxy-4-hydroxyphenylacetaldehyde + Hydrogen peroxide + Ammonia (R04890, EC 1.4.3.4). Catalysed by monoamine oxidase: PL335_12605, PL335_16750.
* L-Noradrenaline => 3,4-Dihydroxymandelaldehyde. L-Noradrenaline + H2O + Oxygen <=> 3,4-Dihydroxymandelaldehyde + Ammonia + Hydrogen peroxide (R02532, EC 1.4.3.4). Catalysed by monoamine oxidase: PL335_12605, PL335_16750.
* L-Normetanephrine => 3-Methoxy-4-hydroxyphenylglycolaldehyde. L-Normetanephrine + H2O + Oxygen <=> 3-Methoxy-4-hydroxyphenylglycolaldehyde + Ammonia + Hydrogen peroxide (R04893, EC 1.4.3.4). Catalysed by monoamine oxidase: PL335_12605, PL335_16750.
* L-Adrenaline => 3,4-Dihydroxymandelaldehyde. L-Adrenaline + H2O + Oxygen <=> 3,4-Dihydroxymandelaldehyde + Methylamine + Hydrogen peroxide (R02919, EC 1.4.3.4). Catalysed by monoamine oxidase: PL335_12605, PL335_16750.
* L-Metanephrine => 3-Methoxy-4-hydroxyphenylglycolaldehyde. L-Metanephrine + H2O + Oxygen <=> 3-Methoxy-4-hydroxyphenylglycolaldehyde + Hydrogen peroxide + Methylamine (R04894, EC 1.4.3.4). Catalysed by monoamine oxidase: PL335_12605, PL335_16750.
* 3,4-Dihydroxyphenylethyleneglycol <=> 3,4-Dihydroxymandelaldehyde. 3,4-Dihydroxyphenylethyleneglycol + NAD+ <=> 3,4-Dihydroxymandelaldehyde + NADH + H+ (R04880, EC 1.1.1.1). Catalysed by S-(hydroxymethyl)glutathione dehydrogenase / alcohol dehydrogenase: PL335_10670, PL335_11200.
